Organism: Homo sapiens
Category: Metabolite Pathway / Drug Action

Reactions among these elements
1. Adenosine triphosphate => cAMP + Pyrophosphate; enzyme: Adenylate cyclase type 2 (ADCY2), Adenylate cyclase bound to G(s) subunit alpha (ADCY2, GNAS), Adenylate Cyclase  (ADCY10), Adenylyl cyclase complex (ADCY1, ADCY2, ADCY3, ADCY5, ADCY6, ADCY7, ADCY8, ADCY9, ADCY4)
2. Adenosine triphosphate => cAMP; enzyme: Adenylate cyclase type 2 (ADCY2)

Proteins
Beta-endorphin (POMC, P01189); Adenylate cyclase type 2 (ADCY2, Q08462); Voltage-dependent L-type calcium channel subunit beta-1 (CACNB1, Q02641); G protein-activated inward rectifier potassium channel 3 (KCNJ9, Q92806); Mu-type opioid receptor (OPRM1, P35372); Neuronal acetylcholine receptor subunit beta-2 (CHRNB2, P17787); Neuronal acetylcholine receptor subunit alpha-4 (CHRNA4, P43681); Guanine nucleotide-binding protein G(i) subunit alpha-1 (GNAI1, P63096); Adenylate cyclase

Genes in the diagram
GNB1, GNG2

Compounds and other labels in the diagram
Acetylcholine ; Activation; Adenosine triphosphate; Calcium; Diphenoxylate; Guanosine triphosphate; Inhibition; Magnesium; Pyrophosphate; Sodium

Description
Eluxadoline is a mixed mu-opioid receptor agonist kappa-opioid receptor agonist, and a-delta opioid receptor antagonist used to treat irritable bowel syndrome with diarrhea. Eluxadoline is taken orally and travels to the myenteric plexus, which is a plexus of neurons that is located between the longitudinal and circular muscle layers of the intestine. Here it activates the mu-opioid receptors which is coupled with G-protein receptors. Binding of Eluxadoline stimulates the exchange of GTP for GDP on the G-protein complex. The G-protein system inhibits adenylate cyclase which prevents ATP from being synthesized into cAMP which causes a decrease in intracellular cAMP. The activated G-proteins also close N-type voltage-operated calcium channels which prevents calcium from entering the neuron, and it opens calcium-dependent inwardly rectifying potassium channels which causes sodium to leave the neuron. This results in hyperpolarization and reduced neuronal excitability. Subsequently this prevents acetylcholine and other excitatory neurons from being released into the synapse. The low concentration of acetylcholine means it cannot activate muscarinic acetylcholine (M2 and M3) receptors located on the circular muscles of the instestine. Muscarinic acetylcholine receptors M3 are coupled to the Gq signaling cascade. The activation of this leads to the acitvation of phospholipase C, which converts Phosphatidylinositol (3,4,5)-trisphosphate to inositol (3,4,5)-trisphosphate (IP3) and diacylglycerol (DAG). IP3 activates IP3 receptors on the sarcoplasmic reticulum leading to the release of stored calcium into the cytosol. DAG activates protein kinase C (PKC). One of the downstream effects of PKC include activation of calcium channels on the membrane, leading to influx of calcium ions into the cytosol. Both IP3 and DAG increase cytosolic levels of calcium which then binds to calmodulin to create a calcium-calmodulin complex. Muscle contraction and relaxation are controlled by the enzymes myosin kinase and myosin phosphatase. Myosin kinase phosphorylates myosin light chain, leading to interaction between actin and myosin, producing muscle contraction. The calcium-calmodulin activates myosin kinase, leading to increased phosphorylation of myosin light chain and more muscle contraction. With acetylcholine in low concentrations, myosin light chain kinase is activated less which means contraction of the muscle occurs less often. Nitric oxide is synthesized in the epithelial cells as well as many other places near the intestine. It is lipid soluble so it can enter the myocyte and activate guanalyl cyclase which catalyzes GTP into cGMP. CGMP activates Myosin light chain phosphatase which dephosphorylates the phosphorylated myosin light chain, preventing interaction with actin, producing muscle relaxation. This keeps the myocyte relaxed for longer and slows the cyclic muscle contractions caused by action potential in the cyclic myocytes of the intestine. This keeps the substances in the intestine for longer, allowing the intestine to absorb more water from the substances.This also suppresses the gastrocolic reflex.

References
PMID 29126136, PMID 25261794, PMID 23583433, PMID 26558923, PMID 14702039

Pathway: Eluxadoline Action Pathway (SMP0126838)